Organism: Georgenia subflava. Proteins placed by automatic annotation (unreviewed entries).

Member: 3-hydroxyacyl-CoA dehydrogenase (EC 1.1.1.35). Genes: GB881_09570 (A0A6N7EL67)
  a (3S)-3-hydroxyacyl-CoA + NAD(+) = a 3-oxoacyl-CoA + NADH + H(+) [RHEA:22432]

Pathway: fatty acid beta-oxidation (lipid metabolism) in Georgenia subflava.
